A KEGG organism pathway
Organism: Antennarius striatus (striated frogfish) (Eukaryotes > Animals > Fishes > other Teleostei)
Derived from the reference map by orthology, which does not show that the pathway is active here.

Genes
  137601433: C-C chemokine receptor type 5 [K04180]
  cd4-1 (137601720): T-cell surface glycoprotein CD4 [K06454]

The pathway described above: Virion - Human immunodeficiency virus - Antennarius striatus (striated frogfish)
KEGG pathway astr03260
Class: Genetic Information Processing > Information processing in viruses
